Alpha-ribazole biosynthesis in Thermomonospora cellulosilytica

Class: Nucleoside biosynthesis. Proteins placed by automatic annotation (unreviewed entries).

Sub-pathway: alpha-ribazole from 5,6-dimethylbenzimidazole
Step 1 of 2: nicotinate-nucleotide--dimethylbenzimidazole phosphoribosyltransferase (EC 2.4.2.21). Genes: cobT (HNR21_002957, A0A7W3MY72)
  5,6-dimethylbenzimidazole + nicotinate beta-D-ribonucleotide = alpha-ribazole 5'-phosphate + nicotinate + H(+) [RHEA:11196]
